# Monobactam biosynthesis - Desulfosporosinus orientis
KEGG pathway dor00261
Organism: Desulfosporosinus orientis (Prokaryotes > Bacteria > Clostridia > Desulfosporosinus)
The steps and any description are KEGG's general ones. This genome's genes are matched to them by orthology.
Class: Metabolism > Biosynthesis of other secondary metabolites

Monobactams are beta-lactam antibiotics containing a monocyclic beta-lactam nucleus, which is structurally different from penicillin and cephalosporin core structures with another fused ring. This diagram shows biosynthesis of nocardicin A, a naturally occurring monobactam, via the pentapeptide formed by condensation of L-4-hydroxyphenylglycine (L-pHPG), L-arginine and L-serine. Other naturally occurring monobactams are also shown but the biosynthetic pathway is not yet fully characterized. Sulfazecin and other 3-aminomonobactamic acid derivatives are derived from serine or threonine, and tabtoxinine-beta-lactam is a phytotoxin. Aztreonam, a synthetic monobactam originally isolated as SQ 26,180 from Chromobacterium violaceum, is the first clinically used monobactam.

## Reactions
L-Aspartate => 4-Phospho-L-aspartate. ATP + L-Aspartate <=> ADP + 4-Phospho-L-aspartate (R00480, EC 2.7.2.4). Catalysed by aspartate kinase: Desor_3998, Desor_4607.
Sulfate => Adenylyl sulfate. ATP + Sulfate <=> Diphosphate + Adenylyl sulfate (R00529, EC 2.7.7.4). Catalysed by sulfate adenylyltransferase: Desor_1734.
Pyruvate + L-Aspartate 4-semialdehyde => (2S,4S)-4-Hydroxy-2,3,4,5-tetrahydrodipicolinate. L-Aspartate 4-semialdehyde + Pyruvate <=> (2S,4S)-4-Hydroxy-2,3,4,5-tetrahydrodipicolinate + H2O (R10147, EC 4.3.3.7). Catalysed by 4-hydroxy-tetrahydrodipicolinate synthase: Desor_2877, Desor_4606.
(2S,4S)-4-Hydroxy-2,3,4,5-tetrahydrodipicolinate => 2,3,4,5-Tetrahydrodipicolinate. 2,3,4,5-Tetrahydrodipicolinate + NAD+ + H2O <=> (2S,4S)-4-Hydroxy-2,3,4,5-tetrahydrodipicolinate + NADH + H+ (R04198, EC 1.17.1.8). Catalysed by 4-hydroxy-tetrahydrodipicolinate reductase: Desor_4611.
(2S,4S)-4-Hydroxy-2,3,4,5-tetrahydrodipicolinate => 2,3,4,5-Tetrahydrodipicolinate. 2,3,4,5-Tetrahydrodipicolinate + NADP+ + H2O <=> (2S,4S)-4-Hydroxy-2,3,4,5-tetrahydrodipicolinate + NADPH + H+ (R04199, EC 1.17.1.8). Catalysed by 4-hydroxy-tetrahydrodipicolinate reductase: Desor_4611.
(S)-4-Hydroxymandelate => 4-Hydroxyphenylglyoxylate. (S)-4-Hydroxymandelate + Oxygen <=> 4-Hydroxyphenylglyoxylate + Hydrogen peroxide (R06633, EC 1.1.3.46). Catalysed by 4-hydroxymandelate oxidase: Desor_5480.

## Other genes on the map
Desor_4608: aspartate-semialdehyde dehydrogenase [K00133; EC 1.2.1.11]
